A KEGG organism pathway
Organism: Oryza glaberrima (African rice) (Eukaryotes > Plants > Monocots > Grass family)
Genes are placed on KEGG's reference pathway by orthology. The organism may not use every step.

## Interactions and regulation (reference wiring, genes placed by orthology)
  127769536 [FLS2] binds 127757624 [CNGC] group (127757624 [CNGC], 127757641 [CNGC], 127761151 [CNGC], 127761863 [CNGC], 127762341 [CNGC], 127765685 [CNGC], 127767569 [CNGC], 127767992 [CNGC], 127769805 [CNGC], 127772582 [CNGC], 127776840 [CNGC], 127777172 [CNGC]).
  Calcium cation activates 127754811 [CALM] group (127754811 [CALM], 127755616 [CALM], 127757034 [CALM], 127762048 [CALM], 127766534 [CALM], 127767037 [CALM], 127772732 [CALM], 127772733 [CALM], 127776393 [CALM], 127778924 [CALM], 127755508 [CML], 127755517 [CML], 127755574 [CML], 127756411 [CML], 127756691 [CML], 127757562 [CML], 127757889 [CML], 127758029 [CML], 127758035 [CML], 127758406 [CML], 127759063 [CML], 127759918 [CML], 127759999 [CML], 127760000 [CML], 127760568 [CML], 127761510 [CML], 127762700 [CML], 127762904 [CML], 127766132 [CML], 127766877 [CML], 127768999 [CML], 127770890 [CML], 127772738 [CML], 127773072 [CML], 127773473 [CML], 127774703 [CML], 127776825 [CML], 127778507 [CML], 127780610 [CML], 127781432 [CML], 127781691 [CML], 127782203 [CML], 127782706 [CML], 127784848 [CML], 127786073 [CML]), 127753334 [CPK] group (127753334 [CPK], 127754474 [CPK], 127754605 [CPK], 127756516 [CPK], 127757123 [CPK], 127757902 [CPK], 127757955 [CPK], 127758157 [CPK], 127760267 [CPK], 127761051 [CPK], 127761764 [CPK], 127763140 [CPK], 127763556 [CPK], 127766002 [CPK], 127766154 [CPK], 127766791 [CPK], 127767471 [CPK], 127770162 [CPK], 127770716 [CPK], 127773284 [CPK], 127773892 [CPK], 127775515 [CPK], 127778561 [CPK], 127779408 [CPK], 127779490 [CPK], 127779557 [CPK], 127779732 [CPK], 127780037 [CPK], 127780942 [CPK], 127781750 [CPK], 127785496 [CPK], 127786356 [CPK]) and 127754347 [RBOH] group (127754347 [RBOH], 127756480 [RBOH], 127773202 [RBOH], 127773830 [RBOH], 127781682 [RBOH], 127784442 [RBOH]).
  Calcium cation indirectly activates 127782546 [MPK4] and 127767449 [MPK3]/127776124 [MPK6].
  127753334 [CPK] group activates 127754347 [RBOH] group by phosphorylation.
  127754811 [CALM] group activates 127763226 [NOA1].
  127782546 [MPK4] indirectly activates 127765538 [WRKY33]/127773005 [WRKY33]/127774521 [WRKY33].
  127767449 [MPK3]/127776124 [MPK6] indirectly activates 127770388 [WRKY22]/127774484 [WRKY22]/127777361 [WRKY22].
  127769536 [FLS2] activates 127766156 [MEKK1]/127767954 [MEKK1].
  127766156 [MEKK1]/127767954 [MEKK1] indirectly activates 127782546 [MPK4].
  127766156 [MEKK1]/127767954 [MEKK1] activates 127783166 [MAP2K1] and 127764667 [MKK4_5]/127777095 [MKK4_5] by phosphorylation.
  127764667 [MKK4_5]/127777095 [MKK4_5] activates 127767449 [MPK3]/127776124 [MPK6] by phosphorylation.
  127783166 [MAP2K1] activates 127782546 [MPK4] by phosphorylation.
  127783166 [MAP2K1] indirectly activates 127767449 [MPK3]/127776124 [MPK6].
  127761394 [RIN4] group (127761394 [RIN4], 127768799 [RIN4], 127770720 [RIN4], 127781855 [RIN4]) binds 127753297 [RPM1] group (127753297 [RPM1], 127753983 [RPM1], 127754327 [RPM1], 127754422 [RPM1], 127754423 [RPM1], 127754448 [RPM1], 127754819 [RPM1], 127757882 [RPM1], 127760249 [RPM1], 127769313 [RPM1], 127771091 [RPM1], 127771986 [RPM1], 127775393 [RPM1], 127775632 [RPM1], 127780658 [RPM1], 127781721 [RPM1], 127782023 [RPM1], 127782703 [RPM1], 127783091 [RPM1], 127783680 [RPM1], 127785081 [RPM1], 127785381 [RPM1], 127785423 [RPM1], 127786125 [RPM1]).
  127753297 [RPM1] group indirectly activates the complex of 127757013 [HSP90B] group (127757013 [HSP90B], 127776487 [HSP90B], 127781862 [HSP90B], 127785049 [HSP90B], 127769518 [HSP90A], 127781569 [HSP90A], 127783888 [HSP90A], 127785490 [HSP90A]) + 127754322 [SUGT1] + 127761277 [RAR1].
  127761394 [RIN4] group activates 127769325 [RPS2]/127769521 [RPS2]/127777959 [RPS2] by dissociation.
  127769325 [RPS2]/127769521 [RPS2]/127777959 [RPS2] indirectly activates the complex of 127757013 [HSP90B] group + 127754322 [SUGT1] + 127761277 [RAR1].

## Genes
  127753334: CDPK-related kinase 3-like [K13412; EC 2.7.11.1]
  127754474: calcium-dependent protein kinase 24 [K13412; EC 2.7.11.1]
  127754605: calcium-dependent protein kinase 25-like isoform X1 [K13412; EC 2.7.11.1]
  127756516: calcium-dependent protein kinase 29 [K13412; EC 2.7.11.1]
  127757123: calcium-dependent protein kinase 25 isoform X1 [K13412; EC 2.7.11.1]
  127757902: calcium-dependent protein kinase 27-like [K13412; EC 2.7.11.1]
  127757955: calcium-dependent protein kinase 27 [K13412; EC 2.7.11.1]
  127758157: calcium-dependent protein kinase 28 [K13412; EC 2.7.11.1]
  127760267: calcium-dependent protein kinase 2 [K13412; EC 2.7.11.1]
  127761051: calcium-dependent protein kinase 5 [K13412; EC 2.7.11.1]
  127761764: calcium-dependent protein kinase 4 isoform X1 [K13412; EC 2.7.11.1]
  127763140: calcium-dependent protein kinase 6 [K13412; EC 2.7.11.1]
  127763556: calcium-dependent protein kinase 1 [K13412; EC 2.7.11.1]
  127766002: calcium-dependent protein kinase 7 [K13412; EC 2.7.11.1]
  127766154: calcium-dependent protein kinase 9 [K13412; EC 2.7.11.1]
  127766791: calcium-dependent protein kinase 11 [K13412; EC 2.7.11.1]
  127767471: calcium-dependent protein kinase 8 [K13412; EC 2.7.11.1]
  127770162: calcium-dependent protein kinase 12 [K13412; EC 2.7.11.1]
  127770716: calcium-dependent protein kinase 13 [K13412; EC 2.7.11.1]
  127773284: calcium-dependent protein kinase 15 [K13412; EC 2.7.11.1]
  127773892: calcium-dependent protein kinase 14 isoform X1 [K13412; EC 2.7.11.1]
  127775515: CDPK-related kinase 3-like [K13412; EC 2.7.11.1]
  127778561: calcium-dependent protein kinase 3 [K13412; EC 2.7.11.1]
  127779408: calcium-dependent protein kinase 17 [K13412; EC 2.7.11.1]
  127779490: calcium-dependent protein kinase 20 [K13412; EC 2.7.11.1]
  127779557: calcium-dependent protein kinase 18 [K13412; EC 2.7.11.1]
  127779732: CDPK-related kinase 5-like [K13412; EC 2.7.11.1]
  127780037: calcium-dependent protein kinase 19 [K13412; EC 2.7.11.1]
  127780942: calcium/calmodulin-dependent serine/threonine-protein kinase 1-like [K13412; EC 2.7.11.1]
  127781750: calcium-dependent protein kinase 21 [K13412; EC 2.7.11.1]
  127785496: calcium-dependent protein kinase 22 [K13412; EC 2.7.11.1]
  127786356: calcium-dependent protein kinase 23 [K13412; EC 2.7.11.1]
  127754347: respiratory burst oxidase homolog protein B-like [K13447; EC 1.6.3.-, 1.11.1.-]
  127756480: respiratory burst oxidase homolog protein B-like [K13447; EC 1.6.3.-, 1.11.1.-]
  127773202: respiratory burst oxidase homolog protein A-like [K13447; EC 1.6.3.-, 1.11.1.-]
  127773696: respiratory burst oxidase homolog protein
  127773830: respiratory burst oxidase homolog protein A-like [K13447; EC 1.6.3.-, 1.11.1.-]
  127781682: respiratory burst oxidase homolog protein E-like isoform X1 [K13447; EC 1.6.3.-, 1.11.1.-]
  127784442: respiratory burst oxidase homolog protein E-like [K13447; EC 1.6.3.-, 1.11.1.-]
  127761664: cyclic nucleotide-gated ion channel 17-like [K27629]
  127776314: cyclic nucleotide-gated ion channel 17-like [K27629]
  127782143: protein CNGC15b-like [K27629]
  127784676: cyclic nucleotide-gated ion channel 17-like [K27629]
  127757624: putative cyclic nucleotide-gated ion channel 7 [K05391]
  127757641: cyclic nucleotide-gated ion channel 18 [K05391]
  127761151: probable cyclic nucleotide-gated ion channel 20, chloroplastic isoform X1 [K05391]
  127761863: protein CNGC15b [K05391]
  127762341: cyclic nucleotide-gated ion channel 1 [K05391]
  127765685: probable cyclic nucleotide-gated ion channel 6 [K05391]
  127767569: cyclic nucleotide-gated ion channel 2 [K05391]
  127767992: cyclic nucleotide-gated ion channel 4-like [K05391]
  127769805: probable cyclic nucleotide-gated ion channel 5 [K05391]
  127772582: cyclic nucleotide-gated ion channel 4-like [K05391]
  127776840: probable cyclic nucleotide-gated ion channel 20, chloroplastic [K05391]
  127777172: cyclic nucleotide-gated ion channel 1-like [K05391]
  127754811: putative calmodulin-like protein 2 isoform X1 [K02183]
  127755616: putative calmodulin-like protein 6 [K02183]
  127757034: putative calmodulin-like protein 2 isoform X1 [K02183]
  127762048: calmodulin-3 [K02183]
  127766534: calmodulin-like protein 4 [K02183]
  127767037: calmodulin-1 [K02183]
  127772732: probable calcium-binding protein CML9 [K02183]
  127772733: calmodulin-2 [K02183]
  127776393: calmodulin-like protein 1 [K02183]
  127778924: calmodulin-1 [K02183]
  127755508: calcium-binding protein CBP-like [K13448]
  127755517: probable calcium-binding protein CML36 [K13448]
  127755574: probable calcium-binding protein CML25/26 [K13448]
  127756411: probable calcium-binding protein CML10 [K13448]
  127756691: probable calcium-binding protein CML36 [K13448]
  127757562: calmodulin-like protein 5 [K13448]
  127757889: probable calcium-binding protein CML28 [K13448]
  127758029: probable calcium-binding protein CML25/26 [K13448]
  127758035: calcium-binding protein CBP [K13448]
  127758406: probable calcium-binding protein CML31 [K13448]
  127759063: probable calcium-binding protein CML11 [K13448]
  127759918: probable calcium-binding protein CML41 [K13448]
  127759999: putative calcium-binding protein CML23 [K13448]
  127760000: putative calcium-binding protein CML19 [K13448]
  127760568: probable calcium-binding protein CML16 [K13448]
  127761510: probable calcium-binding protein CML17 [K13448]
  127762700: probable calcium-binding protein CML10 [K13448]
  127762904: probable calcium-binding protein CML21 isoform X1 [K13448]
  127766132: probable calcium-binding protein CML12 [K13448]
  127766877: probable calcium-binding protein CML27 [K13448]
  127768999: probable calcium-binding protein CML41 [K13448]
  127770890: probable calcium-binding protein CML22 [K13448]
  127772738: probable calcium-binding protein CML18 [K13448]
  127773072: probable calcium-binding protein CML15 [K13448]
  127773473: probable calcium-binding protein CML22 [K13448]
  127774703: probable calcium-binding protein CML21 [K13448]
  127776825: probable calcium-binding protein CML21 [K13448]
  127778507: probable calcium-binding protein CML13 [K13448]
  127780610: probable calcium-binding protein CML24 [K13448]
  127781432: probable calcium-binding protein CML7 [K13448]
  127781691: calcium-binding protein CBP [K13448]
  127782203: polcalcin Phl p 7 [K13448]
  127782706: probable calcium-binding protein CML32 [K13448]
  127784848: calmodulin-like protein 30 [K13448]
  127786073: probable calcium-binding protein CML8 [K13448]
  127763226: putative nitric oxide synthase [K13427]
  127782546: mitogen-activated protein kinase 2 [K20600; EC 2.7.11.24]
  127769536: LRR receptor-like serine/threonine-protein kinase FLS2 [K13420; EC 2.7.11.1]
  127763795: elongation factor Tu, chloroplastic [K02358]
  127765536: elongation factor Tu, mitochondrial [K02358]
  127766156: mitogen-activated protein kinase kinase kinase 1-like [K13414; EC 2.7.11.25]
  127767954: mitogen-activated protein kinase kinase kinase 1-like [K13414; EC 2.7.11.25]
  127783166: mitogen-activated protein kinase kinase 1 isoform X1 [K04368; EC 2.7.12.2]
  127764667: mitogen-activated protein kinase kinase 5-like [K13413; EC 2.7.12.2]
  127777095: mitogen-activated protein kinase kinase 5-like [K13413; EC 2.7.12.2]
  127767449: mitogen-activated protein kinase 5 isoform X1 [K20536; EC 2.7.11.24]
  127776124: mitogen-activated protein kinase 1 [K14512; EC 2.7.11.24]
  127765538: WRKY transcription factor WRKY24 [K13424]
  127773005: WRKY transcription factor WRKY24-like [K13424]
  127774521: probable WRKY transcription factor 26 [K13424]
  127770388: WRKY transcription factor 22-like [K13425]
  127774484: WRKY transcription factor 22-like [K13425]
  127777361: WRKY transcription factor 22-like isoform X1 [K13425]
  127771625: glycerol kinase [K00864; EC 2.7.1.30]
  127752852: pathogenesis-related protein PRB1-2-like [K13449]
  127753811: pathogenesis-related protein PRB1-2-like [K13449]
  127760245: pathogenesis-related protein 1-like [K13449]
  127776939: pathogenesis-related protein PRB1-3-like [K13449]
  127778533: pathogenesis-related protein PRB1-3-like [K13449]
  127778786: pathogenesis-related protein 1-like [K13449]
  127779255: pathogenesis-related protein PRB1-3-like [K13449]
  127779776: pathogenesis-related protein PRB1-2-like [K13449]
  127779778: pathogenesis-related protein 1-like [K13449]
  127779866: pathogenesis-related protein PRB1-3-like [K13449]
  127779874: pathogenesis-related protein 1-like [K13449]
  127780014: pathogenesis-related protein PRB1-3-like [K13449]
  127780018: pathogenesis-related protein PRB1-3-like [K13449]
  127780369: pathogenesis-related protein PRB1-2-like [K13449]
  127780377: pathogenesis-related protein PRB1-2-like [K13449]
  127780444: pathogenesis-related protein 1-like [K13449]
  127780460: pathogenesis-related protein PRB1-2-like [K13449]
  127780581: pathogenesis-related protein PRB1-2-like [K13449]
  127780729: pathogenesis-related protein PRB1-3-like [K13449]
  127780856: pathogenesis-related protein PRB1-3-like [K13449]
  127780890: pathogenesis-related protein PRB1-3-like [K13449]
  127767463: PTI1-like tyrosine-protein kinase 1 [K13436; EC 2.7.11.1]
  127770690: PTI1-like tyrosine-protein kinase 3 [K13436; EC 2.7.11.1]
  127771735: pto-interacting protein 1-like [K13436; EC 2.7.11.1]
  127773186: pto-interacting protein 1-like [K13436; EC 2.7.11.1]
  127775811: PTI1-like tyrosine-protein kinase 1 [K13436; EC 2.7.11.1]
  127784527: PTI1-like tyrosine-protein kinase 3 isoform X1 [K13436; EC 2.7.11.1]
  127761394: RPM1-interacting protein 4-like [K13456]
  127768799: RPM1-interacting protein 4-like isoform X1 [K13456]
  127770720: RPM1-interacting protein 4-like [K13456]
  127781855: RPM1-interacting protein 4-like isoform X1 [K13456]
  127753297: disease resistance protein RPM1-like [K13457]
  127753983: disease resistance protein RPM1-like [K13457]
  127754327: disease resistance protein RPM1-like [K13457]
  127754422: disease resistance protein RPM1-like isoform X1 [K13457]
  127754423: disease resistance protein RPM1-like [K13457]
  127754448: disease resistance protein RPM1-like [K13457]
  127754819: disease resistance protein RPM1-like [K13457]
  127757882: disease resistance protein RPM1-like [K13457]
  127760249: disease resistance protein RPM1-like [K13457]
  127769313: disease resistance protein RPM1-like isoform X1 [K13457]
  127771091: disease resistance protein RPM1-like [K13457]
  127771986: disease resistance protein RPM1-like isoform X1 [K13457]
  127775393: disease resistance protein RPM1-like isoform X1 [K13457]
  127775632: disease resistance protein RPM1-like isoform X1 [K13457]
  127780658: disease resistance protein RPM1-like [K13457]
  127781721: disease resistance protein RPM1-like [K13457]
  127782023: disease resistance protein RPM1-like [K13457]
  127782703: disease resistance protein RPM1-like [K13457]
  127783091: disease resistance protein RPM1-like [K13457]
  127783680: disease resistance protein RPM1-like [K13457]
  127785081: disease resistance protein RPM1-like [K13457]
  127785381: disease resistance protein RPM1-like [K13457]
  127785423: disease resistance protein RPM1-like isoform X1 [K13457]
  127786125: disease resistance protein RPM1-like [K13457]
  127761277: cysteine and histidine-rich domain-containing protein RAR1 [K13458]
  127754322: protein SGT1 homolog [K12795]
  127757013: heat shock protein 90-6, mitochondrial [K09487]
  127776487: endoplasmin homolog [K09487]
  127781862: heat shock protein 90-5, chloroplastic-like [K09487]
  127785049: heat shock protein 90-5, chloroplastic-like [K09487]
  127769518: heat shock protein 82 [K04079]
  127781569: heat shock protein 81-1 [K04079]
  127783888: heat shock protein 81-3 isoform X1 [K04079]
  127785490: heat shock protein 81-1-like [K04079]
  127769325: disease resistance protein RPS2-like [K13459]
  127769521: probable disease resistance protein At4g14610 [K13459]
  127777959: disease resistance protein RPS2-like [K13459]
  127762874: serine/threonine-protein kinase PBS1-like [K13430; EC 2.7.11.1]
  127771176: probable serine/threonine-protein kinase PBL7 [K13430; EC 2.7.11.1]
  127783626: protein EDS1L-like [K18875]
  127762996: cysteine proteinase 1 [K01373; EC 3.4.22.41]
  127770679: cysteine proteinase 1-like [K01373; EC 3.4.22.41]
  127780613: probable cysteine protease RD19D [K01373; EC 3.4.22.41]
  127752969: 3-ketoacyl-CoA synthase 12-like [K15397; EC 2.3.1.199]
  127755531: 3-ketoacyl-CoA synthase 20-like [K15397; EC 2.3.1.199]
  127761050: 3-ketoacyl-CoA synthase 6-like [K15397; EC 2.3.1.199]
  127761784: 3-ketoacyl-CoA synthase 12-like [K15397; EC 2.3.1.199]
  127762966: 3-ketoacyl-CoA synthase 11-like [K15397; EC 2.3.1.199]
  127763241: 3-ketoacyl-CoA synthase 5-like [K15397; EC 2.3.1.199]
  127765503: probable 3-ketoacyl-CoA synthase 20 [K15397; EC 2.3.1.199]
  127766035: 3-ketoacyl-CoA synthase 19-like [K15397; EC 2.3.1.199]
  127766816: 3-ketoacyl-CoA synthase 10 [K15397; EC 2.3.1.199]
  127767756: 3-ketoacyl-CoA synthase 12-like [K15397; EC 2.3.1.199]
  127767895: 3-ketoacyl-CoA synthase 6-like [K15397; EC 2.3.1.199]
  127768128: 3-ketoacyl-CoA synthase 19-like [K15397; EC 2.3.1.199]
  127768928: 3-ketoacyl-CoA synthase 1-like [K15397; EC 2.3.1.199]
  127771376: 3-ketoacyl-CoA synthase 6-like [K15397; EC 2.3.1.199]
  127773757: 3-ketoacyl-CoA synthase 4-like [K15397; EC 2.3.1.199]
  127775016: 3-ketoacyl-CoA synthase 11-like [K15397; EC 2.3.1.199]
  127775463: 3-ketoacyl-CoA synthase 6-like [K15397; EC 2.3.1.199]
  127775854: 3-ketoacyl-CoA synthase 5-like [K15397; EC 2.3.1.199]
  127777212: 3-ketoacyl-CoA synthase 11-like [K15397; EC 2.3.1.199]
  127777294: 3-ketoacyl-CoA synthase 6-like [K15397; EC 2.3.1.199]
  127777400: 3-ketoacyl-CoA synthase 5-like [K15397; EC 2.3.1.199]
  127784164: 3-ketoacyl-CoA synthase 4-like [K15397; EC 2.3.1.199]
  127785471: 3-ketoacyl-CoA synthase 17-like [K15397; EC 2.3.1.199]
  127786034: 3-ketoacyl-CoA synthase 1-like [K15397; EC 2.3.1.199]
  127786298: probable 3-ketoacyl-CoA synthase 20 [K15397; EC 2.3.1.199]
  127772067: probable WRKY transcription factor 20 [K18835]
  127781775: WRKY transcription factor SUSIBA2-like [K18835]
  127784795: probable WRKY transcription factor 2 [K18835]
  127755159: receptor-like protein EIX2 [K13466]
  127757468: receptor-like protein EIX2 [K13466]
  127759732: receptor-like protein EIX1 [K13466]
  127760260: receptor-like protein EIX2 [K13466]
  127760407: receptor-like protein EIX2 [K13466]
  127761427: receptor-like protein EIX2 [K13466]
  127780472: receptor-like protein EIX1 [K13466]
  127780524: receptor-like protein 12 [K13466]
  127781152: receptor-like protein EIX2 [K13466]
  127786076: leucine-rich repeat receptor protein kinase EMS1-like [K13466]
  127782948: LOW QUALITY PROTEIN: chitin elicitor receptor kinase 1 [K13429]
  127785066: lysM domain receptor-like kinase 10 isoform X1 [K13429]

The pathway described above: Plant-pathogen interaction - Oryza glaberrima (African rice)
KEGG pathway ogl04626
Class: Organismal Systems > Environmental adaptation
